Cell cycle organisation > organellar DNA replication > DNA gyrase complex
Salvia bowleyana, MapMan bin assignment (PLAZA 5.0)

Identifier: 13.5.3
Parent bin: Cell cycle organisation > organellar DNA replication
Child terms with annotated genes: Cell cycle organisation > organellar DNA replication > DNA gyrase complex > subunit A (2); Cell cycle organisation > organellar DNA replication > DNA gyrase complex > subunit B (1)

Cell cycle organisation > organellar DNA replication > DNA gyrase complex > subunit A (2):
- SalBow2G2216
- SalBow8G0010

Cell cycle organisation > organellar DNA replication > DNA gyrase complex > subunit B (1):
- SalBow6G5823
